Organism: Adhaeribacter pallidiroseus. Proteins placed by automatic annotation (unreviewed entries).

Sub-pathway: L-alanine and anthranilate from L-kynurenine
Step 1 of 1: kynureninase (EC 3.7.1.3). Genes: kynU (AHMF7616_00641, A0A369QCI4)
  L-kynurenine + H2O = anthranilate + L-alanine + H(+) [RHEA:16813]
  3-hydroxy-L-kynurenine + H2O = 3-hydroxyanthranilate + L-alanine + H(+) [RHEA:25143]

Pathway: L-kynurenine degradation (amino-acid degradation) in Adhaeribacter pallidiroseus.
